Pathway: Mannose type O-glycan biosynthesis - Tsukamurella pulmonis
KEGG pathway tpul00515
Organism: Tsukamurella pulmonis (Prokaryotes > Bacteria > Actinomycetota > Tsukamurella)
The steps and any description are KEGG's general ones. This genome's genes are matched to them by orthology.
Class: Metabolism > Glycan biosynthesis and metabolism

Biosynthesis of mammalian O-mannosyl glycans is initiated by the transfer of mannose from mannose-P-Dol to serine or threonine residue, followed by extensions with N-acetylglucosamine (GlcNAc) and galactose (Gal) to generate core M1, M2 and M3 glycans. Core M1 and M2 glycans can then be further attached by fucose residues, sialic acid terminals and sulfatded glucuroinc acid terminals. Core M3 glycan is involved in the synthesis of alpha-dystroglycan, a heavily glycosylated protein found in muscle and brain tissues. Core M3 glycan contains a tandem repeat of ribitol 5-phosphate (Rbo5P) and -alpha3-GlcA-beta3-Xyl- repeating structures. Defects of genes encoding core glycans and modified core M3 glycans are associated with various congenital diseases, such as muscular dystrophies caused by reduced O-mannosylation of alpha-dystroglycan in skeletal muscles.

## Reactions
  Dolichyl phosphate D-mannose + [Protein]-L-serine => (Man)1 (Ser/Thr)1. Dolichyl phosphate D-mannose + [Protein]-L-serine <=> Dolichyl phosphate + G13027 (R07620, EC 2.4.1.109). Catalysed by dolichyl-phosphate-mannose-protein mannosyltransferase: TPB0596_10570.
